Organism: Vanilla planifolia
Source: MapMan bin assignment (PLAZA 5.0)

Genes assigned to this bin (1):
- HPP92_011366

MapMan bin: Cell cycle organisation > mitosis and meiosis > chromosome segregation > kinetochore proteins > NDC80 outer kinetochore complex > component MUN/SPC24
Identifier: 13.3.2.3.2.4
Parent bin: Cell cycle organisation > mitosis and meiosis > chromosome segregation > kinetochore proteins > NDC80 outer kinetochore complex
